Organism: Deinococcus proteolyticus MRP. Proteins placed by automatic annotation (unreviewed entries).

Sub-pathway: L-serine from 3-phospho-D-glycerate
Step 1 of 3: phosphoglycerate dehydrogenase (EC 1.1.1.95). Genes: Deipr_2555 (F0RQW1)
  (2R)-3-phosphoglycerate + NAD(+) = 3-phosphooxypyruvate + NADH + H(+) [RHEA:12641]
Step 2 of 3: phosphoserine transaminase (EC 2.6.1.52). Genes: Deipr_2556 (F0RQW2)
  O-phospho-L-serine + 2-oxoglutarate = 3-phosphooxypyruvate + L-glutamate [RHEA:14329]
Step 3 of 3: phosphoserine phosphatase (EC 3.1.3.3). Genes: Deipr_2557 (F0RQW3)
  O-phospho-D-serine + H2O = D-serine + phosphate [RHEA:24873]
  O-phospho-L-serine + H2O = L-serine + phosphate [RHEA:21208]

Pathway: L-serine biosynthesis (amino-acid biosynthesis) in Deinococcus proteolyticus MRP.
